One subsystem of EMBL GEMs Nocardia tenerifensis NBRC 101015, a genome-scale metabolic model of Nocardia tenerifensis NBRC 101015: 93 reactions and 26 genes.
The model file names no subsystems; reactions are grouped by the subsystem or pathway that their identifiers have in BiGG, VMH, KEGG or MetaCyc, so a group may be only a fragment of its pathway.

reaction | equation | compartment | EC | gene rule | PMID
Acyl-(acyl carrier protein):phosphate acyltransferase (C12:0) | Dodecanoyl-ACP (n-C12:0ACP) + H+ + Phosphate => Acyl carrier protein + Dodecanoly-phosphate (n-C12:0) | cytosol | - | - | -
Acylphosphatase (C12:0) | Dodecanoly-phosphate (n-C12:0) + H2O => Dodecanoate (n-C12:0) + 2 H+ + Phosphate | cytosol | - | WP_040737467.1 | -
2-acyl-glycerophospho-ethanolamine acyltransferase (n-C12:0) | 2-Acyl-sn-glycero-3-phosphoethanolamine (n-C12:0) + ATP + Dodecanoate (n-C12:0) => AMP + Phosphatidylethanolamine (didodecanoyl, n-C12:0) + Diphosphate | cytosol | - | WP_040738491.1 or WP_051186877.1 | -
2-acyl-glycerophospho-glycerol acyltransferase (n-C12:0) | 2-Acyl-sn-glycero-3-phosphoglycerol (n-C12:0) + ATP + Dodecanoate (n-C12:0) => AMP + Phosphatidylglycerol (didodecanoyl, n-C12:0) + Diphosphate | cytosol | - | WP_040738491.1 or WP_051186877.1 | -
Acyl-(acyl carrier protein):phosphate acyltransferase (C14:1) | H+ + Phosphate + Cis-tetradec-7-enoyl-[acyl-carrier protein] (n-C14:1) => Acyl carrier protein + Tetradecanoyl-phosphate (n-C14:1) | cytosol | - | - | -
Acyl-phosphate:glycerol-3-phosphate acyltransferase (C14:1) | Glycerol 3-phosphate + Tetradecanoyl-phosphate (n-C14:1) => 1-tetradec-7-enoyl-sn-glycerol 3-phosphate + H+ + Phosphate | cytosol | - | - | -
1-tetradec-7-enoyl-sn-glycerol 3-phosphate O-acyltransferase (n-C14:1) | 1-tetradec-7-enoyl-sn-glycerol 3-phosphate + Cis-tetradec-7-enoyl-[acyl-carrier protein] (n-C14:1) => Acyl carrier protein + 1,2-ditetradec-7-enoyl-sn-glycerol 3-phosphate | cytosol | 2.3.1.51 | WP_085998281.1 | -
Acylphosphatase (C14:1) | H2O + Tetradecanoyl-phosphate (n-C14:1) => 2 H+ + Phosphate + Tetradecenoate (n-C14:1) | cytosol | - | WP_040737467.1 | -
2-acyl-glycerophospho-ethanolamine acyltransferase (n-C14:1) | 2-Acyl-sn-glycero-3-phosphoethanolamine (n-C14:1) + ATP + Tetradecenoate (n-C14:1) => AMP + Phosphatidylethanolamine (ditetradec-7-enoyl, n-C14:1) + Diphosphate | cytosol | - | WP_040738491.1 or WP_051186877.1 | -
2-acyl-glycerophospho-glycerol acyltransferase (n-C14:1) | 2-Acyl-sn-glycero-3-phosphoglycerol (n-C14:1) + ATP + Tetradecenoate (n-C14:1) => AMP + Phosphatidylglycerol (ditetradec-7-enoyl, n-C14:1) + Diphosphate | cytosol | - | WP_040738491.1 or WP_051186877.1 | -
Acyl-(acyl carrier protein):phosphate acyltransferase (C16:1) | H+ + Cis-hexadec-9-enoyl-[acyl-carrier protein] (n-C16:1) + Phosphate => Acyl carrier protein + Hexadecanoyl-phosphate (n-C16:1) | cytosol | - | - | -
Acylphosphatase (C16:1) | H2O + Hexadecanoyl-phosphate (n-C16:1) => 2 H+ + Hexadecenoate (n-C16:1) + Phosphate | cytosol | - | WP_040737467.1 | -
2-acyl-glycerophospho-ethanolamine acyltransferase (n-C16:1) | 2-Acyl-sn-glycero-3-phosphoethanolamine (n-C16:1) + ATP + Hexadecenoate (n-C16:1) => AMP + Phosphatidylethanolamine (dihexadec-9enoyl, n-C16:1) + Diphosphate | cytosol | - | WP_040738491.1 or WP_051186877.1 | -
2-acyl-glycerophospho-glycerol acyltransferase (n-C16:1) | 2-Acyl-sn-glycero-3-phosphoglycerol (n-C16:1) + ATP + Hexadecenoate (n-C16:1) => AMP + Phosphatidylglycerol (dihexadec-9-enoyl, n-C16:1) + Diphosphate | cytosol | - | WP_040738491.1 or WP_051186877.1 | -
Acyl-(acyl carrier protein):phosphate acyltransferase (C18:1) | H+ + Cis-octadec-11-enoyl-[acyl-carrier protein] (n-C18:1) + Phosphate => Acyl carrier protein + Octadecanoyl-phosphate (n-C18:1) | cytosol | - | - | -
Acylphosphatase (C18:1) | H2O + Octadecanoyl-phosphate (n-C18:1) => 2 H+ + Octadecenoate (n-C18:1) + Phosphate | cytosol | - | WP_040737467.1 | -
2-acyl-glycerophospho-ethanolamine acyltransferase (n-C18:1) | 2-Acyl-sn-glycero-3-phosphoethanolamine (n-C18:1) + ATP + Octadecenoate (n-C18:1) => AMP + Phosphatidylethanolamine (dioctadec-11-enoyl, n-C18:1) + Diphosphate | cytosol | - | WP_040738491.1 or WP_051186877.1 | -
2-acyl-glycerophospho-glycerol acyltransferase (n-C18:1) | 2-Acyl-sn-glycero-3-phosphoglycerol (n-C18:1) + ATP + Octadecenoate (n-C18:1) => AMP + Phosphatidylglycerol (dioctadec-11-enoyl, n-C18:1) + Diphosphate | cytosol | - | WP_040738491.1 or WP_051186877.1 | -
Aldose reductase (acetol) | Acetol + H+ + NADH => (R)-Propane-1,2-diol + NAD+ | cytosol | - | WP_040738833.1 or WP_040742770.1 | -
Lysophospholipase L2 (2-acylglycerophosphotidate, n-C12:0) | 2-dodecanoyl-sn-glycerol 3-phosphate + H2O => Dodecanoate (n-C12:0) + Glycerol 3-phosphate + 2 H+ | cytosol | 3.1.1.5 | - | -
Glycerol-3-phosphate acyltransferase (C12:0) | Dodecanoyl-ACP (n-C12:0ACP) + Glycerol 3-phosphate => 1-dodecanoyl-sn-glycerol 3-phosphate + Acyl carrier protein | cytosol | 2.3.1.15 | - | -
1-tetradecanoyl-sn-glycerol 3-phosphate O-acyltransferase (n-C12:0) | 1-dodecanoyl-sn-glycerol 3-phosphate + Dodecanoyl-ACP (n-C12:0ACP) => Acyl carrier protein + 1,2-didodecanoyl-sn-glycerol 3-phosphate | cytosol | 2.3.1.51 | WP_085998281.1 | -
CDP-diacylglycerol synthetase (n-C12:0) | CTP + H+ + 1,2-didodecanoyl-sn-glycerol 3-phosphate => CDP-1,2-didodecanoylglycerol + Diphosphate | cytosol | 2.7.7.41 | WP_040737152.1 | -
Phosphatidylglycerol synthase (n-C12:0) | CDP-1,2-didodecanoylglycerol + Glycerol 3-phosphate => CMP + H+ + Phosphatidylglycerophosphate (didodecanoyl, n-C12:0) | cytosol | 2.7.8.5 | - | -
Glycerol-3-phosphate acyltransferase (C14:0) | Glycerol 3-phosphate + Myristoyl-ACP (n-C14:0ACP) => 1-tetradecanoyl-sn-glycerol 3-phosphate + Acyl carrier protein | cytosol | 2.3.1.15 | - | -
1-tetradecanoyl-sn-glycerol 3-phosphate O-acyltransferase (n-C14:0) | 1-tetradecanoyl-sn-glycerol 3-phosphate + Myristoyl-ACP (n-C14:0ACP) => Acyl carrier protein + 1,2-ditetradecanoyl-sn-glycerol 3-phosphate | cytosol | 2.3.1.51 | WP_085998281.1 | -
CDP-diacylglycerol synthetase (n-C14:0) | CTP + H+ + 1,2-ditetradecanoyl-sn-glycerol 3-phosphate => CDP-1,2-ditetradecanoylglycerol + Diphosphate | cytosol | 2.7.7.41 | WP_040737152.1 | -
CDP-Diacylglycerol pyrophostatase (n-C14:0) | CDP-1,2-ditetradecanoylglycerol + H2O => CMP + 2 H+ + 1,2-ditetradecanoyl-sn-glycerol 3-phosphate | cytosol | 3.6.1.26 | - | -
Glycerol-3-phosphate acyltransferase (C16:0) | Glycerol 3-phosphate + Palmitoyl-ACP (n-C16:0ACP) => 1-hexadecanoyl-sn-glycerol 3-phosphate + Acyl carrier protein | cytosol | 2.3.1.15 | WP_063713299.1 | -
1-hexadecanoyl-sn-glycerol 3-phosphate O-acyltransferase (n-C16:0) | 1-hexadecanoyl-sn-glycerol 3-phosphate + Palmitoyl-ACP (n-C16:0ACP) => Acyl carrier protein + 1,2-dihexadecanoyl-sn-glycerol 3-phosphate | cytosol | 2.3.1.51 | WP_040733366.1 or WP_051186269.1 or WP_051187717.1 or WP_085998281.1 | -
CDP-diacylglycerol synthetase (n-C16:0) | CTP + H+ + 1,2-dihexadecanoyl-sn-glycerol 3-phosphate => CDP-1,2-dihexadecanoylglycerol + Diphosphate | cytosol | 2.7.7.41 | WP_040737152.1 or WP_051186932.1 | -
CDPPT160 | CDP-1,2-dihexadecanoylglycerol + Myo-Inositol => CMP + H+ + Phosphatidyl 1D myo inositol | cytosol | - | WP_040736680.1 | -
Phosphatidylglycerol synthase (n-C16:0) | CDP-1,2-dihexadecanoylglycerol + Glycerol 3-phosphate => CMP + H+ + Phosphatidylglycerophosphate (dihexadecanoyl, n-C16:0) | cytosol | 2.7.8.5 | WP_040734651.1 or WP_040737051.1 | -
Phosphatidylserine syntase (n-C16:0) | CDP-1,2-dihexadecanoylglycerol + L-Serine => CMP + H+ + Phosphatidylserine (dihexadecanoyl, n-C16:0) | cytosol | 2.7.8.8 | WP_051187364.1 | -
Phosphatidylserine decarboxylase (n-C16:0) | H+ + Phosphatidylserine (dihexadecanoyl, n-C16:0) => CO2 + Phosphatidylethanolamine (dihexadecanoyl, n-C16:0) | cytosol | 4.1.1.65 | WP_040739558.1 | -
Phosphatidate phosphatase (n-C16:0) | H2O + 1,2-dihexadecanoyl-sn-glycerol 3-phosphate => 1,2-Diacyl-sn-glycerol (dihexadecanoyl, n-C16:0) + Phosphate | cytosol | 3.1.3.4 | WP_040733698.1 | -
Diacylglycerol kinase (n-C16:0) | 1,2-Diacyl-sn-glycerol (dihexadecanoyl, n-C16:0) + ATP => ADP + H+ + 1,2-dihexadecanoyl-sn-glycerol 3-phosphate | cytosol | 2.7.1.107 | WP_083894782.1 | -
Glycerol-3-phosphate acyltransferase (C16:1) | Glycerol 3-phosphate + Cis-hexadec-9-enoyl-[acyl-carrier protein] (n-C16:1) => 1-hexadec-9-enoyl-sn-glycerol 3-phosphate + Acyl carrier protein | cytosol | 2.3.1.15 | - | -
1-hexadec-7-enoyl-sn-glycerol 3-phosphate O-acyltransferase (n-C16:1) | 1-hexadec-9-enoyl-sn-glycerol 3-phosphate + Cis-hexadec-9-enoyl-[acyl-carrier protein] (n-C16:1) => Acyl carrier protein + 1,2-dihexadec-9-enoyl-sn-glycerol 3-phosphate | cytosol | 2.3.1.51 | WP_051187717.1 or WP_085998281.1 | -
CDP-diacylglycerol synthetase (n-C16:1) | CTP + H+ + 1,2-dihexadec-9-enoyl-sn-glycerol 3-phosphate => CDP-1,2-dihexadec-9-enoylglycerol + Diphosphate | cytosol | 2.7.7.41 | WP_040737152.1 | -
CDP-Diacylglycerol pyrophostatase (n-C16:1) | CDP-1,2-dihexadec-9-enoylglycerol + H2O => CMP + 2 H+ + 1,2-dihexadec-9-enoyl-sn-glycerol 3-phosphate | cytosol | 3.6.1.26 | - | -
Glycerol-3-phosphate acyltransferase (C18:0) | Glycerol 3-phosphate + Octadecanoyl-ACP (n-C18:0ACP) => 1-octadecanoyl-sn-glycerol 3-phosphate + Acyl carrier protein | cytosol | 2.3.1.15 | - | -
1-octadecanoyl-sn-glycerol 3-phosphate O-acyltransferase (n-C18:0) | 1-octadecanoyl-sn-glycerol 3-phosphate + Octadecanoyl-ACP (n-C18:0ACP) => Acyl carrier protein + 1,2-dioctadecanoyl-sn-glycerol 3-phosphate | cytosol | 2.3.1.51 | WP_051187717.1 or WP_085998281.1 | -
CDP-diacylglycerol synthetase (n-C18:0) | CTP + H+ + 1,2-dioctadecanoyl-sn-glycerol 3-phosphate => CDP-1,2-dioctadecanoylglycerol + Diphosphate | cytosol | 2.7.7.41 | WP_040737152.1 | -
Phosphatidylserine syntase (n-C18:0) | CDP-1,2-dioctadecanoylglycerol + L-Serine => CMP + H+ + Phosphatidylserine (dioctadecanoyl, n-C18:0) | cytosol | 2.7.8.8 | WP_051187364.1 | -
Phosphatidylserine decarboxylase (n-C18:0) | H+ + Phosphatidylserine (dioctadecanoyl, n-C18:0) => CO2 + Phosphatidylethanolamine (dioctadecanoyl, n-C18:0) | cytosol | 4.1.1.65 | WP_040739558.1 | -
Glycerol-3-phosphate acyltransferase (C18:1) | Glycerol 3-phosphate + Cis-octadec-11-enoyl-[acyl-carrier protein] (n-C18:1) => 1-octadec-11-enoyl-sn-glycerol 3-phosphate + Acyl carrier protein | cytosol | 2.3.1.15 | - | -
1-octadec-7-enoyl-sn-glycerol 3-phosphate O-acyltransferase (n-C18:1) | 1-octadec-11-enoyl-sn-glycerol 3-phosphate + Cis-octadec-11-enoyl-[acyl-carrier protein] (n-C18:1) => Acyl carrier protein + 1,2-dioctadec-11-enoyl-sn-glycerol 3-phosphate | cytosol | 2.3.1.51 | WP_051187717.1 or WP_085998281.1 | -
CDP-diacylglycerol synthetase (n-C18:1) | CTP + H+ + 1,2-dioctadec-11-enoyl-sn-glycerol 3-phosphate => CDP-1,2-dioctadec-11-enoylglycerol + Diphosphate | cytosol | 2.7.7.41 | WP_040737152.1 | -
CDP-Diacylglycerol pyrophostatase (n-C18:1) | CDP-1,2-dioctadec-11-enoylglycerol + H2O => CMP + 2 H+ + 1,2-dioctadec-11-enoyl-sn-glycerol 3-phosphate | cytosol | 3.6.1.26 | - | -
Glycerol-3-phosphate dehydrogenase (NAD) | Glycerol 3-phosphate + NAD+ <=> Dihydroxyacetone phosphate + H+ + NADH | cytosol | 1.1.1.94 | WP_040732102.1 or WP_040737540.1 or WP_040740191.1 or WP_040742519.1 | -
Lysophospholipase L2 (2-acylglycerophosphotidate, n-C14:0) | 2-tetradecanoyl-sn-glycerol 3-phosphate + H2O => Glycerol 3-phosphate + 2 H+ + Tetradecanoate (n-C14:0) | cytosol | 3.1.1.5 | - | -
2-acyl-glycerophospho-ethanolamine acyltransferase (n-C14:0) | 2-Acyl-sn-glycero-3-phosphoethanolamine (n-C14:0) + ATP + Tetradecanoate (n-C14:0) => AMP + Phosphatidylethanolamine (ditetradecanoyl, n-C14:0) + Diphosphate | cytosol | - | WP_040738491.1 or WP_051186877.1 | -
2-acyl-glycerophospho-glycerol acyltransferase (n-C14:0) | 2-Acyl-sn-glycero-3-phosphoglycerol (n-C14:0) + ATP + Tetradecanoate (n-C14:0) => AMP + Phosphatidylglycerol (ditetradecanoyl, n-C14:0) + Diphosphate | cytosol | - | WP_040738491.1 or WP_051186877.1 | -
Lysophospholipase L2 (2-acylglycerophosphotidate, n-C14:1) | 2-tetradec-7-enoyl-sn-glycerol 3-phosphate + H2O => Glycerol 3-phosphate + 2 H+ + Tetradecenoate (n-C14:1) | cytosol | 3.1.1.5 | - | -
Lysophospholipase L2 (2-acylglycerophosphotidate, n-C16:1) | 2-hexadec-9-enoyl-sn-glycerol 3-phosphate + H2O => Glycerol 3-phosphate + 2 H+ + Hexadecenoate (n-C16:1) | cytosol | - | - | -
Lysophospholipase L2 (2-acylglycerophosphotidate, n-C18:1) | 2-octadec-11-enoyl-sn-glycerol 3-phosphate + H2O => Glycerol 3-phosphate + 2 H+ + Octadecenoate (n-C18:1) | cytosol | - | - | -
Lysophospholipase L2 (2-acylglycerophosphoethanolamine, n-C16:0) | 2-Acyl-sn-glycero-3-phosphoethanolamine (n-C16:0) + H2O => Sn-Glycero-3-phosphoethanolamine + H+ + Hexadecanoate (n-C16:0) | cytosol | 3.1.1.5 | WP_040733296.1 | -
Glycerophosphodiester phosphodiesterase (Glycerophosphoethanolamine) | Sn-Glycero-3-phosphoethanolamine + H2O => Ethanolamine + Glycerol 3-phosphate + H+ | cytosol | 3.1.4.46 | WP_040729289.1 or WP_040738317.1 | -
2-acyl-glycerophospho-ethanolamine acyltransferase (n-C16:0) | 2-Acyl-sn-glycero-3-phosphoethanolamine (n-C16:0) + ATP + Hexadecanoate (n-C16:0) => AMP + Phosphatidylethanolamine (dihexadecanoyl, n-C16:0) + Diphosphate | cytosol | 2.3.1.40 | WP_040738491.1 or WP_051186877.1 | -
2-acyl-glycerophospho-glycerol acyltransferase (n-C16:0) | 2-Acyl-sn-glycero-3-phosphoglycerol (n-C16:0) + ATP + Hexadecanoate (n-C16:0) => AMP + Phosphatidylglycerol (dihexadecanoyl, n-C16:0) + Diphosphate | cytosol | - | WP_040738491.1 or WP_051186877.1 | -
Lysophospholipase L2 (2-acylglycerophosphoethanolamine, n-C18:0) | 2-Acyl-sn-glycero-3-phosphoethanolamine (n-C18:0) + H2O => Sn-Glycero-3-phosphoethanolamine + H+ + Octadecanoate (n-C18:0) | cytosol | 3.1.1.5 | WP_040733296.1 | -
2-acyl-glycerophospho-ethanolamine acyltransferase (n-C18:0) | 2-Acyl-sn-glycero-3-phosphoethanolamine (n-C18:0) + ATP + Octadecanoate (n-C18:0) => AMP + Phosphatidylethanolamine (dioctadecanoyl, n-C18:0) + Diphosphate | cytosol | 2.3.1.40 | WP_040738491.1 or WP_051186877.1 | -
2-acyl-glycerophospho-glycerol acyltransferase (n-C18:0) | 2-Acyl-sn-glycero-3-phosphoglycerol (n-C18:0) + ATP + Octadecanoate (n-C18:0) => AMP + Phosphatidylglycerol (dioctadecanoyl, n-C18:0) + Diphosphate | cytosol | - | WP_040738491.1 or WP_051186877.1 | -
Lysophospholipase L2 (2-acylglycerophosphoglycerol, n-C12:0) | 2-Acyl-sn-glycero-3-phosphoglycerol (n-C12:0) + H2O => Dodecanoate (n-C12:0) + Glycerophosphoglycerol + H+ | cytosol | - | - | -
Glycerophosphodiester phosphodiesterase (Glycerophosphoglycerol) | Glycerophosphoglycerol + H2O => Glycerol + Glycerol 3-phosphate + H+ | cytosol | 3.1.4.46 | WP_040738317.1 | -
Lysophospholipase L2 (2-acylglycerophosphoglycerol, n-C16:0) | 2-Acyl-sn-glycero-3-phosphoglycerol (n-C16:0) + H2O => Glycerophosphoglycerol + H+ + Hexadecanoate (n-C16:0) | cytosol | - | - | -
Phosphatidate phosphatase (periplasmic, n-C16:0) | H2O + 1,2-dihexadecanoyl-sn-glycerol 3-phosphate => 1,2-Diacyl-sn-glycerol (dihexadecanoyl, n-C16:0) + Phosphate | periplasm | 3.1.3.4 | - | -
Phosphatidylglycerol phosphate phosphatase (periplasm, n-C14:0) | H2O + Phosphatidylglycerophosphate (didodecanoyl, n-C12:0) => Phosphatidylglycerol (didodecanoyl, n-C12:0) + Phosphate | periplasm | 3.1.3.27 | - | -
Phospholipase A1 (phosphatidylglycerol, n-C12:0) (periplasm) | H2O + Phosphatidylglycerol (didodecanoyl, n-C12:0) => 2-Acyl-sn-glycero-3-phosphoglycerol (n-C12:0) + Dodecanoate (n-C12:0) + H+ | periplasm | - | - | -
Phosphatidylglycerol phosphate phosphatase (periplasm, n-C16:0) | H2O + Phosphatidylglycerophosphate (dihexadecanoyl, n-C16:0) => Phosphatidylglycerol (dihexadecanoyl, n-C16:0) + Phosphate | periplasm | 3.1.3.27 | - | -
Phospholipase A1 (phosphatidylglycerol, n-C16:0) (periplasm) | H2O + Phosphatidylglycerol (dihexadecanoyl, n-C16:0) => 2-Acyl-sn-glycero-3-phosphoglycerol (n-C16:0) + H+ + Hexadecanoate (n-C16:0) | periplasm | - | - | -
Phospholipase A1 (phosphatidate, n-C12:0) (periplasm) | H2O + 1,2-didodecanoyl-sn-glycerol 3-phosphate => 2-dodecanoyl-sn-glycerol 3-phosphate + Dodecanoate (n-C12:0) | periplasm | 3.1.1.32 | - | -
Phospholipase A1 (phosphatidate, n-C14:0) (periplasm) | H2O + 1,2-ditetradecanoyl-sn-glycerol 3-phosphate => 2-tetradecanoyl-sn-glycerol 3-phosphate + Tetradecanoate (n-C14:0) | periplasm | 3.1.1.32 | - | -
Phospholipase A1 (phosphatidate, n-C14:1) (periplasm) | H2O + 1,2-ditetradec-7-enoyl-sn-glycerol 3-phosphate => 2-tetradec-7-enoyl-sn-glycerol 3-phosphate + Tetradecenoate (n-C14:1) | periplasm | 3.1.1.32 | - | -
Phospholipase A1 (phosphatidate, n-C16:1) (periplasm) | H2O + 1,2-dihexadec-9-enoyl-sn-glycerol 3-phosphate => 2-hexadec-9-enoyl-sn-glycerol 3-phosphate + Hexadecenoate (n-C16:1) | periplasm | - | - | -
Phospholipase A1 (phosphatidate, n-C18:1) (periplasm) | H2O + 1,2-dioctadec-11-enoyl-sn-glycerol 3-phosphate => 2-octadec-11-enoyl-sn-glycerol 3-phosphate + Octadecenoate (n-C18:1) | periplasm | - | - | -
Phospholipase A1 (phosphatidylethanolamine, n-C12:0) (periplasm) | H2O + Phosphatidylethanolamine (didodecanoyl, n-C12:0) => 2-Acyl-sn-glycero-3-phosphoethanolamine (n-C12:0) + Dodecanoate (n-C12:0) + H+ | periplasm | - | - | -
Phospholipase A1 (phosphatidylethanolamine, n-C14:0) (periplasm) | H2O + Phosphatidylethanolamine (ditetradecanoyl, n-C14:0) => 2-Acyl-sn-glycero-3-phosphoethanolamine (n-C14:0) + H+ + Tetradecanoate (n-C14:0) | periplasm | - | - | -
Phospholipase A1 (phosphatidylethanolamine, n-C14:1) (periplasm) | H2O + Phosphatidylethanolamine (ditetradec-7-enoyl, n-C14:1) => 2-Acyl-sn-glycero-3-phosphoethanolamine (n-C14:1) + H+ + Tetradecenoate (n-C14:1) | periplasm | - | - | -
Phospholipase A1 (phosphatidylethanolamine, n-C16:0) (periplasm) | H2O + Phosphatidylethanolamine (dihexadecanoyl, n-C16:0) => 2-Acyl-sn-glycero-3-phosphoethanolamine (n-C16:0) + H+ + Hexadecanoate (n-C16:0) | periplasm | 3.1.1.32 | - | -
Phospholipase A1 (phosphatidylethanolamine, n-C16:1) (periplasm) | H2O + Phosphatidylethanolamine (dihexadec-9enoyl, n-C16:1) => 2-Acyl-sn-glycero-3-phosphoethanolamine (n-C16:1) + H+ + Hexadecenoate (n-C16:1) | periplasm | - | - | -
Phospholipase A1 (phosphatidylethanolamine, n-C18:0) (periplasm) | H2O + Phosphatidylethanolamine (dioctadecanoyl, n-C18:0) => 2-Acyl-sn-glycero-3-phosphoethanolamine (n-C18:0) + H+ + Octadecanoate (n-C18:0) | periplasm | 3.1.1.32 | - | -
Phospholipase A1 (phosphatidylethanolamine, n-C18:1) (periplasm) | H2O + Phosphatidylethanolamine (dioctadec-11-enoyl, n-C18:1) => 2-Acyl-sn-glycero-3-phosphoethanolamine (n-C18:1) + H+ + Octadecenoate (n-C18:1) | periplasm | - | - | -
Phospholipase A1 (phosphatidylglycerol, n-C14:0) (periplasm) | H2O + Phosphatidylglycerol (ditetradecanoyl, n-C14:0) => 2-Acyl-sn-glycero-3-phosphoglycerol (n-C14:0) + H+ + Tetradecanoate (n-C14:0) | periplasm | - | - | -
Phospholipase A1 (phosphatidylglycerol, n-C14:1) (periplasm) | H2O + Phosphatidylglycerol (ditetradec-7-enoyl, n-C14:1) => 2-Acyl-sn-glycero-3-phosphoglycerol (n-C14:1) + H+ + Tetradecenoate (n-C14:1) | periplasm | - | - | -
Phospholipase A1 (phosphatidylglycerol, n-C16:1) (periplasm) | H2O + Phosphatidylglycerol (dihexadec-9-enoyl, n-C16:1) => 2-Acyl-sn-glycero-3-phosphoglycerol (n-C16:1) + H+ + Hexadecenoate (n-C16:1) | periplasm | - | - | -
Phospholipase A1 (phosphatidylglycerol, n-C18:0) (periplasm) | H2O + Phosphatidylglycerol (dioctadecanoyl, n-C18:0) => 2-Acyl-sn-glycero-3-phosphoglycerol (n-C18:0) + H+ + Octadecanoate (n-C18:0) | periplasm | - | - | -
Phospholipase A1 (phosphatidylglycerol, n-C18:1) (periplasm) | H2O + Phosphatidylglycerol (dioctadec-11-enoyl, n-C18:1) => 2-Acyl-sn-glycero-3-phosphoglycerol (n-C18:1) + H+ + Octadecenoate (n-C18:1) | periplasm | - | - | -
CDP-Diacylglycerol pyrophostatase (C16:0, C19:0) | H2O + Cdp diacylglycerol (C16:0, C19:0) => CMP + 2 H+ + 1,2-sn-glycerol 3-phosphate | cytosol | - | - | -
CDP-diacylglycerol synthetase (C16:0, C19:0) | CTP + H+ + 1,2-sn-glycerol 3-phosphate => Diphosphate + Cdp diacylglycerol (C16:0, C19:0) | cytosol | - | WP_051186932.1 | -
CDAPPA190 | H2O + Cdp diacylglycerol (C19:0, C19:0) => CMP + 2 H+ + 1,2-sn-glycerol 3-phosphate | cytosol | - | - | -
DASYN190190 | CTP + H+ + 1,2-sn-glycerol 3-phosphate => Diphosphate + Cdp diacylglycerol (C19:0, C19:0) | cytosol | - | WP_051186932.1 | -

Genes: WP_040738491.1, WP_051186877.1, WP_085998281.1, WP_040733366.1, WP_051186269.1, WP_051187717.1, WP_040738833.1, WP_040742770.1, WP_040737467.1, WP_040736680.1, WP_083894782.1, WP_040737152.1, WP_051186932.1, WP_063713299.1, WP_040732102.1, WP_040737540.1, WP_040740191.1, WP_040742519.1, WP_040729289.1, WP_040738317.1, WP_040733296.1, WP_040733698.1, WP_040734651.1, WP_040737051.1, WP_040739558.1, WP_051187364.1

Subsystem: Glycerophospholipid metabolism